Inositol phosphate metabolism - Sodalis praecaptivus
KEGG pathway sod00562
Organism: Sodalis praecaptivus (Prokaryotes > Bacteria > Enterobacteria > Sodalis)
Projected from a reference pathway through KEGG orthologs, so not all of it need apply to this organism.
Class: Metabolism > Carbohydrate metabolism

[Reactions]
1D-myo-Inositol 3-phosphate => myo-Inositol. 1D-myo-Inositol 3-phosphate + H2O <=> myo-Inositol + Orthophosphate (R01187, EC 3.1.3.25). Catalysed by myo-inositol-1(or 4)-monophosphatase: suhB (Sant_1122).
Inositol 1-phosphate => myo-Inositol. Inositol 1-phosphate + H2O <=> myo-Inositol + Orthophosphate (R01185, EC 3.1.3.25). Catalysed by myo-inositol-1(or 4)-monophosphatase: suhB.
Glycerone phosphate => D-Glyceraldehyde 3-phosphate. D-Glyceraldehyde 3-phosphate <=> Glycerone phosphate (R01015, EC 5.3.1.1). Catalysed by triosephosphate isomerase (TIM): tpiA (Sant_3980).
myo-Inositol 4-phosphate => myo-Inositol. myo-Inositol 4-phosphate + H2O <=> myo-Inositol + Orthophosphate (R01186, EC 3.1.3.25). Catalysed by myo-inositol-1(or 4)-monophosphatase: suhB.
